Tetrahydrofolate interconversion in Halobacterium jilantaiense

Class: One-carbon metabolism. Proteins placed by automatic annotation (unreviewed entries).

Member: glycine hydroxymethyltransferase (EC 2.1.2.1). Genes: glyA (SAMN04487945_2890, A0A1I0QRR1)
  (6R)-5,10-methylene-5,6,7,8-tetrahydrofolate + glycine + H2O = (6S)-5,6,7,8-tetrahydrofolate + L-serine [RHEA:15481]
Member: methenyltetrahydrofolate cyclohydrolase (EC 3.5.4.9); methylenetetrahydrofolate dehydrogenase (NADP(+)) (EC 1.5.1.5). Genes: folD (SAMN04487945_2891, A0A1I0QR73)
  (6R)-5,10-methenyltetrahydrofolate + H2O = (6R)-10-formyltetrahydrofolate + H(+) [RHEA:23700]
  (6R)-5,10-methylene-5,6,7,8-tetrahydrofolate + NADP(+) = (6R)-5,10-methenyltetrahydrofolate + NADPH [RHEA:22812]
